One subsystem of 172045.13 (emmamglass/ProbioticsAndWomensHealth), a genome-scale metabolic model of Elizabethkingia miricola: 7 reactions and 8 genes.
The model file names no subsystems; reactions are grouped by the subsystem or pathway that their identifiers have in BiGG, VMH, KEGG or MetaCyc, so a group may be only a fragment of its pathway.
The model names genes by KEGG entries, such as sld:T261_0279. These are probably homologs, not this organism's own genes.

1. 3-aminopropanal:NAD+ oxidoreductase, EC 1.2.1.-, 1.2.1.19, 1.2.1.3
   3-Aminopropanal + H2O + NAD <=> NADH + 2 H+ + beta-Alanine  (cytosol)
   Genes: sld:T261_0279 or elz:FCS00_00520

2. Pantoate:Beta-Alanine Ligase (Amp-Forming), EC 6.3.2.1
   ATP + beta-Alanine + Pantoate => PPi + AMP + 2 H+ + PAN  (cytosol)
   Genes: ego:BBD34_05750

3. L-Aspartate 1-Carboxy-Lyase (Beta-Alanine-Forming), EC 4.1.1.11, 4.1.1.15
   L-Aspartate + H+ => beta-Alanine + CO2  (cytosol)
   Genes: een:BBD30_04380

4. 3-Hydroxypropionyl-CoA hydro-lyase, EC 4.2.1.116, 4.2.1.17
   3-Hydroxypropanoyl-CoA <=> Acrylyl-CoA + H2O  (cytosol)
   Genes: ngv:CDO52_07320 or anx:ACH33_09500

5. Propanoyl-Coa:(Acceptor) 2,3-Oxidoreductase, EC 1.3.99.3
   Acrylyl-CoA + FADH2 => FAD + Propionyl-CoA  (cytosol)
   Genes: spdr:G6053_20605

6. 3-Oxopropanoate:NAD+ oxidoreductase (decarboxylating,, EC 1.2.1.18, 1.2.1.27
   NAD + CoA + 3-Oxopropanoate <=> NADH + CO2 + Acetyl-CoA  (cytosol)
   Genes: elz:FCS00_15935

7. 3-Oxopropanoate:NADP+ oxidoreductase (decarboxylating,, EC 1.2.1.18
   NADP + CoA + 3-Oxopropanoate <=> NADPH + CO2 + Acetyl-CoA  (cytosol)
   Genes: elz:FCS00_15935

Subsystem: beta-Alanine metabolism